Other types of O-glycan biosynthesis - Corynebacterium casei
KEGG pathway ccg00514
Organism: Corynebacterium casei (Prokaryotes > Bacteria > Actinomycetota > Corynebacterium)
The steps and any description are KEGG's general ones. This genome's genes are matched to them by orthology.
Class: Metabolism > Glycan biosynthesis and metabolism

O-linked glycosylation is the attachment of monosaccharides to the hydroxyl groups of amino acids, mostly serine and threonine, and is found in eukaryotes, archaea and bacteria. O-glycans exhibit diverse types of modifications where the innermost monosaccharide is N-acetylgalactosamine (map00512), mannose in mammals (map00515), and others (this map) including N-acetylglucosamine, fucose, glucose, galactose, mannose in yeast and arabinose in plants.

## Reactions
  Dolichyl phosphate D-mannose + [Protein]-L-serine <=> Dolichyl phosphate + G13027 (R07620, EC 2.4.1.109). Catalysed by dolichyl-phosphate-mannose-protein mannosyltransferase: CCASEI_09945.
